Organism: Oropetium thomaeum
Source: PlantRegMap
Method: promoter motif matches that lie in conserved elements or pass the FunTFBS conservation filter

Targets with a functional binding site (FunTFBS) (32):
Oropetium_20150105_02555, Oropetium_20150105_03087, Oropetium_20150105_03621, Oropetium_20150105_03709, Oropetium_20150105_04182, Oropetium_20150105_05434, Oropetium_20150105_05682, Oropetium_20150105_06842, Oropetium_20150105_06959, Oropetium_20150105_08412, Oropetium_20150105_10322, Oropetium_20150105_11022, Oropetium_20150105_11023, Oropetium_20150105_11691, Oropetium_20150105_12549, Oropetium_20150105_13303, Oropetium_20150105_15432, Oropetium_20150105_16704, Oropetium_20150105_18514, Oropetium_20150105_19268, Oropetium_20150105_19827, Oropetium_20150105_19949, Oropetium_20150105_20533, Oropetium_20150105_21092, Oropetium_20150105_21853,
Oropetium_20150105_21854, Oropetium_20150105_22664, Oropetium_20150105_22774, Oropetium_20150105_22775, Oropetium_20150105_23741, Oropetium_20150105_26146, Oropetium_20150105_28022

Targets with a motif in a conserved element (44):
Oropetium_20150105_12914, Oropetium_20150105_26769, Oropetium_20150105_21091, Oropetium_20150105_19368, Oropetium_20150105_07254, Oropetium_20150105_22611, Oropetium_20150105_05400, Oropetium_20150105_14790, Oropetium_20150105_05765, Oropetium_20150105_10125, Oropetium_20150105_24378, Oropetium_20150105_19386, Oropetium_20150105_09726, Oropetium_20150105_26021, Oropetium_20150105_04925, Oropetium_20150105_24187, Oropetium_20150105_28239, Oropetium_20150105_11884, Oropetium_20150105_02224, Oropetium_20150105_02651, Oropetium_20150105_01654, Oropetium_20150105_06457, Oropetium_20150105_24088, Oropetium_20150105_03575, Oropetium_20150105_04426,
Oropetium_20150105_24188, Oropetium_20150105_25439, Oropetium_20150105_09281, Oropetium_20150105_25459, Oropetium_20150105_01704, Oropetium_20150105_19845, Oropetium_20150105_02822, Oropetium_20150105_22610, Oropetium_20150105_22524, Oropetium_20150105_21081, Oropetium_20150105_25101, Oropetium_20150105_01202, Oropetium_20150105_26123, Oropetium_20150105_01942, Oropetium_20150105_10371, Oropetium_20150105_12505, Oropetium_20150105_10007, Oropetium_20150105_07674, Oropetium_20150105_10814

Regulon: Oropetium_20150105_07374 targets
